Organism: Miscanthus sinensis
Source: MapMan bin assignment (PLAZA 5.0)

Genes assigned to this bin (1):
- Misin11G253000

MapMan bin: Cellular respiration > glycolysis > methylglyoxal degradation > glutathione-independent glyoxalase (GLY-III)
Identifier: 2.1.2.3
Parent bin: Cellular respiration > glycolysis > methylglyoxal degradation
